Mureine biosynthesis in Mesoflavibacter profundi YC1039

Genome GCF_014764305.1 (Bacteroidota); 11 of 11 orthologous groups present.

- MurA, UDP-N-acetylglucosamine enolpyruvyl transferase (COG0766; EC 2.5.1.7): IFB02_RS00175 (WP_191072882.1, 438 aa)
- MurB, UDP-N-acetylmuramate dehydrogenase (COG0812; 1.3.1.98): IFB02_RS08475 (WP_106687717.1, 337 aa)
- MurC, UDP-N-acetylmuramate-alanine ligase (COG0773; EC 6.3.2.8): IFB02_RS03450 (WP_106686905.1, 451 aa), IFB02_RS08610 (WP_106687691.1, 450 aa)
- MurD, UDP-N-acetylmuramoylalanine-D-glutamate ligase (COG0771; EC 6.3.2.9): IFB02_RS03465 (WP_106686902.1, 443 aa)
- MurE, UDP-N-acetylmuramyl tripeptide synthase (COG0769; EC 6.3.2.13): IFB02_RS03475 (WP_106686901.1, 487 aa)
- MurF, UDP-N-acetylmuramyl pentapeptide synthase (COG0770; EC 6.3.2.10): IFB02_RS02010 (WP_191072974.1, 427 aa)
- Rfe, UDP-N-acetylmuramyl pentapeptide phosphotransferase/UDP-N-acetylglucosamine-1-phosphate transferase (COG0472; EC 2.7.8.13): IFB02_RS03470 (WP_027881023.1, 410 aa)
- MurG, UDP-N-acetylglucosamine:LPS N-acetylglucosamine transferase (COG0707; EC 2.4.1.227): IFB02_RS03455 (WP_106686904.1, 368 aa), IFB02_RS10120 (WP_106687253.1, 464 aa)
- MurI, Glutamate racemase (COG0796; EC 5.1.1.3): IFB02_RS07720 (WP_106687848.1, 259 aa)
- DdlA, D-alanine-D-alanine ligase (COG1181; EC 6.3.2.4): IFB02_RS01795 (WP_106688237.1, 324 aa)
- Alr, Alanine racemase (COG0787; EC 5.1.1.1): IFB02_RS05945 (WP_106688140.1, 368 aa)
